UDP-alpha-D-xylose biosynthesis in Runella defluvii

Class: Nucleotide-sugar biosynthesis. Proteins placed by automatic annotation (unreviewed entries).

Other members. Genes: FHS57_005824 (A0A7W5ZS76)
